Tyrosine metabolism in Pseudoxanthomonas suwonensis J1
Subsystem of EMBL GEMs Pseudoxanthomonas suwonensis J1, a genome-scale metabolic model of Pseudoxanthomonas suwonensis J1. It holds 8 reactions and 5 genes.
The model file names no subsystems; reactions are grouped by the subsystem or pathway that their identifiers have in BiGG, VMH, KEGG or MetaCyc, so a group may be only a fragment of its pathway.

- 3-(4-Hydroxyphenyl)pyruvate + O2 → CO2 + Homogentisate in the cytosol. 4 Hydroxyphenylpyruvateoxygen oxidoreductase (EC 1.13.11.27), encoded by WP_052632244.1.
- O2 + Homogentisate → H+ + 4 Maleylacetoacetate in the cytosol. Homogentisateoxygen 1 2 oxidoreductase  decyclizing (EC 1.13.11.5), encoded by WP_082112984.1.
- 4 Maleylacetoacetate → 4 Fumarylacetoacetate in the cytosol. Maleylacetoacetate isomerase (EC 5.2.1.2), encoded by WP_052632025.1 or WP_052634052.1.
- H2O + 4 Fumarylacetoacetate → Acetoacetate + Fumarate + H+ in the cytosol. Fumarylacetoacetase (EC 3.7.1.2), no gene assigned.
- H2O + NAD+ + 2-Hydroxy-5-carboxymethylmuconate-Semialdehyde → 2 H+ + NADH + 5-Carboxymethyl-2-hydroxymuconate in the cytosol. 4 carboxy 2 hydroxymuconate 6 semialdehyde dehydrogenase (EC 1.2.1.60), no gene assigned.
- 5-Carboxymethyl-2-hydroxymuconate → 5-Carboxy-2-oxohept-3-enedioate in the cytosol. 5 carboxymethyl 2 hydroxymuconate delta isomerase (EC 5.3.3.10), no gene assigned.
- 2-Hydroxyhepta-2-4-dienedioate ⇌ 2-Oxohept-3-ene-1,7-dioate in the cytosol. 2-hydroxyhepta-2,4-diene-1,7-dioate isomerase, encoded by WP_052630928.1.
- H2O + 2-Oxohept-3-ene-1,7-dioate → 2,4-Dihydroxyhept-2-enedioate in the cytosol. 2-oxo-hept-3-ene-1,7-dioate hydratase (EC 4.2.1.-), no gene assigned.